L-valine biosynthesis in Leptospira broomii serovar Hurstbridge str. 5399

Class: Amino-acid biosynthesis. Proteins placed by automatic annotation (unreviewed entries).

Sub-pathway: L-valine from pyruvate
Step 1 of 4: acetolactate synthase (EC 2.2.1.6). Genes: ilvN (LEP1GSC050_1015, T0F7Q6), ilvB_2 (LEP1GSC050_2497, T0FDQ2), ilvB_1 (LEP1GSC050_1014, T0FH59)
  2 pyruvate + H(+) = (2S)-2-acetolactate + CO2 [RHEA:25249]
Step 2 of 4: ketol-acid reductoisomerase (NADP(+)) (EC 1.1.1.86); ketol-acid reductoisomerase [NAD(P)(+)] (EC 1.1.1.383). Genes: ilvC (LEP1GSC050_3478, T0GHB3)
  (2R)-2,3-dihydroxy-3-methylbutanoate + NADP(+) = (2S)-2-acetolactate + NADPH + H(+) [RHEA:22068]
  (2R,3R)-2,3-dihydroxy-3-methylpentanoate + NADP(+) = (S)-2-ethyl-2-hydroxy-3-oxobutanoate + NADPH + H(+) [RHEA:13493]
Step 3 of 4: dihydroxy-acid dehydratase (EC 4.2.1.9). Genes: ilvD (LEP1GSC050_3792, T0GFG8)
  (2R,3R)-2,3-dihydroxy-3-methylpentanoate = (S)-3-methyl-2-oxopentanoate + H2O [RHEA:27694]
  (2R)-2,3-dihydroxy-3-methylbutanoate = 3-methyl-2-oxobutanoate + H2O [RHEA:24809]
Step 4 of 4: branched-chain-amino-acid transaminase (EC 2.6.1.42). Genes: ilvE (LEP1GSC050_3399, T0GC62)
  L-leucine + 2-oxoglutarate = 4-methyl-2-oxopentanoate + L-glutamate [RHEA:18321]
  L-valine + 2-oxoglutarate = 3-methyl-2-oxobutanoate + L-glutamate [RHEA:24813]
  L-isoleucine + 2-oxoglutarate = (S)-3-methyl-2-oxopentanoate + L-glutamate [RHEA:24801]
